Phytohormone action > brassinosteroid > conjugation and degradation > brassinosteroid acyltransferase (PIZZA)
Calamus simplicifolius, MapMan bin assignment (PLAZA 5.0)

Identifier: 11.3.3.4
Parent bin: Phytohormone action > brassinosteroid > conjugation and degradation

Genes assigned to this bin (2):
- CALSI_Maker00042668
- CALSI_Maker00013891
